# si:ch73-22o12.1
Organism: Danio rerio

Ligands in cell-cell communication lists:
cd226: listed by CellChatDB; CD226 signalling; cell-cell contact; PMID 24440149
nectin3b: listed by CellChatDB; NECTIN signalling; cell-cell contact; KEGG: mmu04514; PMID 23027581, 1313846
pvrl2l: listed by CellChatDB; NECTIN signalling; cell-cell contact; KEGG: mmu04514; PVR signalling; TIGIT signalling; PMID 1313846, 24987108
sc:d189: listed by CellChatDB; NECTIN signalling; cell-cell contact; KEGG: mmu04514; PVR signalling; TIGIT signalling; PMID 1313846, 24987108
si:ch1073-15f19.2: listed by CellChatDB; CD96 signalling; cell-cell contact; PMID 15034010
si:ch211-141e20.2: listed by CellChatDB; PVR signalling; cell-cell contact; KEGG: mmu04514; TIGIT signalling; PMID 1313846, 24987108
si:ch211-214p13.3: listed by CellChatDB; PVR signalling; cell-cell contact; KEGG: mmu04514; TIGIT signalling; PMID 1313846, 24987108
si:ch211-222f23.6: listed by CellChatDB; PVR signalling; cell-cell contact; KEGG: mmu04514; TIGIT signalling; PMID 1313846, 24987108
si:ch73-22o12.1: listed by CellChatDB; NECTIN signalling; cell-cell contact; KEGG: mmu04514; PVR signalling; TIGIT signalling; PMID 1313846, 24987108
zgc:113337: listed by CellChatDB; NECTIN signalling; cell-cell contact; KEGG: mmu04514; PVR signalling; TIGIT signalling; PMID 1313846, 24987108
zgc:172122: listed by CellChatDB; NECTIN signalling; cell-cell contact; KEGG: mmu04514; PVR signalling; TIGIT signalling; PMID 1313846, 24987108